Pathway: Chlorocyclohexane and chlorobenzene degradation - Propioniciclava coleopterorum
KEGG pathway prv00361
Organism: Propioniciclava coleopterorum (Prokaryotes > Bacteria > Actinomycetota > Propioniciclava)
Genes are placed on KEGG's reference pathway by orthology. The organism may not use every step.
Only part of this genome's gene assignments is listed here.
Class: Metabolism > Xenobiotics biodegradation and metabolism

Reactions
  Chloroacetic acid => Glycolate. Chloroacetic acid + H2O <=> Glycolate + Hydrochloric acid (R05287, EC 3.8.1.2). Catalysed by 2-haloacid dehalogenase: G7070_01010.
  3-Chloro-cis,cis-muconate => Protoanemonin. 3-Chloro-cis,cis-muconate <=> Protoanemonin + Hydrochloric acid + CO2 (R05390, EC 5.5.1.1). Catalysed by muconate cycloisomerase: G7070_17325.
